A6K571
Organism: Rattus norvegicus (translated from human by orthology)
Identifier: A6K571

Regulation collected from pathway and interaction resources:
- Signalling regulators without a cited paper, each inhibits A6K571: Prkci [KEGG]
- Signalling regulators without a cited paper, each activates A6K571: Rcc1 [Wang]
- Binding partners, no direction known: Apc [SPIKE; PMID 20936779]; Gle1 [HINT, HPRD; PMID 29899397, 33961781, 16000379]